# ABC transporters - Acinetobacter radioresistens
KEGG pathway arj02010
Organism: Acinetobacter radioresistens (Prokaryotes > Bacteria > other Gammaproteobacteria > Acinetobacter)
The steps and any description are KEGG's general ones. This genome's genes are matched to them by orthology.
Only part of this genome's gene assignments is listed here.
Class: Environmental Information Processing > Membrane transport

[Interactions and regulation (reference wiring, genes placed by orthology)]
* Sulfate/Thiosulfate is linked to the complex of DOM24_09400 [cysA] + cysW + cysT + DOM24_09380 [cysP] (relation type not given).
* Orthophosphate is linked to the complex of DOM24_04390 [pstB] + pstA + pstC (relation type not given).
* Alkanesulfonate is linked to the complex of ssuB + DOM24_00125 [ssuC] + DOM24_00135 [ssuA]/DOM24_00140 [ssuA] (relation type not given).
* L-Glutamate/L-Aspartate is linked to the complex of artP + DOM24_03130 [gltJ] + DOM24_03125 [gltK] (relation type not given).
* Molybdate is linked to the complex of DOM24_06825 [modC] + modB + modA (relation type not given).
* Lipoprotein is linked to lolD (relation type not given).
* Lipopolysaccharide is linked to the complex of DOM24_08580 [lptB] + lptG + lptF (relation type not given).
* D-Methionine is linked to the complex of DOM24_08040 [metN] + DOM24_08035 [metQ] (relation type not given).
* Phospholipid is linked to mlaE (relation type not given).
* Zinc cation is linked to the complex of DOM24_00440 [znuC] + DOM24_00435 [znuB] (relation type not given).

[Genes]
* DOM24_06825: ATP-binding cassette domain-containing protein [K02017; EC 7.3.2.5]
* modB (DOM24_06830): molybdate transport system permease protein [K02018]
* modA (DOM24_06835): molybdate transport system substrate-binding protein [K02020]
* DOM24_04390: phosphate ABC transporter ATP-binding protein [K02036; EC 7.3.2.1]
* pstC (DOM24_04380): phosphate transport system permease protein [K02037]
* pstA (DOM24_04385): phosphate transport system permease protein [K02038]
* DOM24_09400: sulfate ABC transporter ATP-binding protein [K02045; EC 7.3.2.3]
* cysT (DOM24_09390): sulfate ABC transporter permease subunit CysT [K02046]
* cysW (DOM24_09395): sulfate ABC transporter permease subunit CysW [K02047]
* DOM24_09380: sulfate ABC transporter substrate-binding protein [K02048]
* mlaE (DOM24_12835): phospholipid/cholesterol/gamma-HCH transport system permease protein [K02066]
* DOM24_08040: methionine ABC transporter ATP-binding protein [K02071]
* DOM24_08035: methionine transporter [K02073]
* DOM24_08580: LPS export ABC transporter ATP-binding protein [K06861; EC 7.5.2.5]
* lptF (DOM24_00755): lipopolysaccharide export system permease protein [K07091]
* lolD (DOM24_09615): lipoprotein-releasing system ATP-binding protein [K09810; EC 7.6.2.-]
* DOM24_00435: metal ABC transporter permease [K09816]
* DOM24_00440: metal ABC transporter ATP-binding protein [K09817; EC 7.2.2.20]
* DOM24_03125: ABC transporter permease subunit [K10002]
* DOM24_03130: amino acid ABC transporter permease [K10003]
* artP (DOM24_03120): amino acid ABC transporter ATP-binding protein [K10004; EC 7.4.2.1]
* msbA (DOM24_05290): lipid A export permease/ATP-binding protein MsbA [K11085; EC 7.5.2.6]
* lptG (DOM24_00760): lipopolysaccharide export system permease protein [K11720]
* DOM24_09905: ABC transporter ATP-binding protein [K13896]
* DOM24_00135: aliphatic sulfonates ABC transporter substrate-binding protein [K15553]
* DOM24_00140: sulfonate ABC transporter substrate-binding protein [K15553]
* DOM24_00125: aliphatic sulfonate ABC transporter permease SsuC [K15554]
* ssuB (DOM24_00120): ATP-binding cassette domain-containing protein [K15555; EC 7.6.2.14]
* DOM24_13290: sulfate ABC transporter substrate-binding protein [K23163]
